Organism: Gimesia fumaroli. Proteins placed by automatic annotation (unreviewed entries).

Member: phosphate propanoyltransferase (EC 2.3.1.222). Genes: pduL (Enr17x_50840, A0A518IIV1)
  propanoyl-CoA + phosphate = propanoyl phosphate + CoA [RHEA:28046]

Pathway: 1,2-propanediol degradation (polyol metabolism) in Gimesia fumaroli.
